Organism: Enterococcus sulfureus ATCC 49903. Proteins placed by automatic annotation (unreviewed entries).

Member: ribonucleoside-diphosphate reductase (EC 1.17.4.1). Genes: I573_01229 (S0KRD7), I573_01230 (S0NQE4)
  a 2'-deoxyribonucleoside 5'-diphosphate + [thioredoxin]-disulfide + H2O = a ribonucleoside 5'-diphosphate + [thioredoxin]-dithiol [RHEA:23252]

Pathway: DNA replication (genetic information processing) in Enterococcus sulfureus ATCC 49903.
